Galactose metabolism in Puniceibacterium antarcticum

Class: Carbohydrate metabolism. Proteins placed by automatic annotation (unreviewed entries).

Member: UDP-glucose 4-epimerase (EC 5.1.3.2). Genes: P775_24160 (A0A2G8R7G0)
  UDP-alpha-D-glucose = UDP-alpha-D-galactose [RHEA:22168]
